Glutathione metabolism in Solidesulfovibrio fructosivorans JJ]

Class: Sulfur metabolism. Proteins placed by automatic annotation (unreviewed entries).

Member: glutathione gamma-glutamate hydrolase (EC 3.4.19.13); gamma-glutamyltransferase (EC 2.3.2.2). Genes: DesfrDRAFT_2664 (E1JYG5)
  an S-substituted glutathione + H2O = an S-substituted L-cysteinylglycine + L-glutamate [RHEA:59468]
  glutathione + H2O = L-cysteinylglycine + L-glutamate [RHEA:28807]
  an N-terminal (5-L-glutamyl)-[peptide] + an alpha-amino acid = 5-L-glutamyl amino acid + an N-terminal L-alpha-aminoacyl-[peptide] [RHEA:23904]
